Frontotemporal Dementia and/or Amyotrophic Lateral Sclerosis
Mus musculus, Rat Genome Database disease ontology annotations

Identifier: DOID:9003713
Synonyms: ALSFTD; amyotrophic lateral sclerosis and/or frontotemporal dementia; CORTICOBASAL SYNDROME; frontotemporal dementia-amyotrophic lateral sclerosis; frontotemporal dementia and/or motor neuron disease; frontotemporal dementia with motor neuron disease
Parent terms: is a amyotrophic lateral sclerosis; is a frontotemporal dementia
Child terms with annotated genes: frontotemporal dementia and/or amyotrophic lateral sclerosis 6 (1); C9orf72 frontotemporal dementia and/or amyotrophic lateral sclerosis (2); frontotemporal dementia and/or amyotrophic lateral sclerosis 2 (1); frontotemporal dementia and/or amyotrophic lateral sclerosis 3 (1); frontotemporal dementia and/or amyotrophic lateral sclerosis 4 (2); frontotemporal dementia and/or amyotrophic lateral sclerosis 7 (2); Frontotemporal Dementia and/or Amyotrophic Lateral Sclerosis-5 (1); Frontotemporal Dementia and/or Amyotrophic Lateral Sclerosis-8 (1)
Evidence codes: ISO sequence orthology

Genes annotated directly (3):
- Adam10 (a disintegrin and metallopeptidase domain 10): ISO from ClinVar PMID:25741868
- C9orf72 (C9orf72, member of C9orf72-SMCR8 complex): ISO from ClinVar; ISO from CTD PMID:26769963
- Ttc3 (tetratricopeptide repeat domain 3): ISO from ClinVar PMID:25741868

Further genes annotated to more specific terms (9):
Kif5a Sqstm1 Chmp2b Chchd10 Tbk1 Cyld Vcp Jagn1 Ccnf
